PD-L1 expression and PD-1 checkpoint pathway in cancer - Ursus arctos (brown bear)
KEGG pathway uah05235
Organism: Ursus arctos (brown bear) (Eukaryotes > Animals > Mammals > Carnivora)
Projected from a reference pathway through KEGG orthologs, so not all of it need apply to this organism.
Class: Human Diseases > Cancer: overview

Interactions and regulation (reference wiring, genes placed by orthology)
  Key: -> activation, -| inhibition, => induced expression, =| repressed expression, --- binding, -+- dissociation, ..> indirect effect, -/- lost interaction, ... state change.
  HIF1A => CD274
  EGF -> EGFR
  EGFR -> HRAS group (HRAS, KRAS, NRAS, 113257418 [HRAS]); PIK3CB group (PIK3CB, PIK3CA, PIK3CD, PIK3R3, PIK3R1, PIK3R2)
  PIK3CB group -> Phosphatidylinositol-3,4,5-trisphosphate
  Phosphatidylinositol-3,4,5-trisphosphate -> AKT2/AKT3/AKT1
  AKT2/AKT3/AKT1 -> CHUK/IKBKB/IKBKG (phosphorylation)
  AKT2/AKT3/AKT1 -> MTOR (indirect effect)
  MTOR -> RPS6KB2/RPS6KB1 (phosphorylation)
  CHUK/IKBKB/IKBKG phosphorylates NFKBIB/NFKBIA/NFKBIE
  NFKBIB/NFKBIA/NFKBIE -+- NFKB1/RELA
  NFKB1/RELA => CD274
  HRAS group -> RAF1
  RAF1 -> MAP2K1/MAP2K2 (phosphorylation)
  MAP2K1/MAP2K2 -> MAPK1/MAPK3 (phosphorylation)
  MAPK1/MAPK3 -> FOS/JUN
  FOS/JUN => CD274
  EML4/ALK -> HRAS group; PIK3CB group
  PTEN -/- Phosphatidylinositol-3,4,5-trisphosphate
  IFNG -> IFNGR1/IFNGR2
  IFNGR1/IFNGR2 -> HRAS group; PIK3CB group; JAK1/JAK2
  JAK1/JAK2 -> STAT1/STAT3 (phosphorylation)
  STAT1/STAT3 => CD274
  TLR2/TLR4/TLR9 -> the complex of MYD88 + TIRAP; the complex of TICAM1 + TICAM2
  the complex of MYD88 + TIRAP -> TRAF6 (indirect effect)
  TRAF6 -> MAP2K1/MAP2K2 (indirect effect)
  MAPK1/MAPK3 -> NFATC1/NFATC2/NFATC3
  NFATC1/NFATC2/NFATC3 => CD274
  the complex of TICAM1 + TICAM2 -> CHUK/IKBKB/IKBKG (indirect effect)
  NFKB1/RELA -+- NFKBIB/NFKBIA/NFKBIE
  CD274 -> PDCD1
  PDCD1 --- PTPN6/PTPN11/113270688 [PTPN11]
  PTPN6/PTPN11/113270688 [PTPN11] => BATF2/BATF3/BATF (indirect effect)
  PTPN6/PTPN11/113270688 [PTPN11] -| CSNK2A2/CSNK2A1/CSNK2B (indirect effect)
  PTPN6/PTPN11/113270688 [PTPN11] -| PRKCQ
  PTPN6/PTPN11/113270688 [PTPN11] -| PIK3CB group; 113246717 [ZAP70]; MAPK1/MAPK3 (dephosphorylation)
  CSNK2A2/CSNK2A1/CSNK2B -| PTEN
  PTEN -| Phosphatidylinositol-3,4,5-trisphosphate (dephosphorylation)
  113246717 [ZAP70] -> LAT (phosphorylation)
  LAT --- PLCG1
  PLCG1 -> D-myo-Inositol 1,4,5-trisphosphate; Diacylglycerol
  Diacylglycerol -> RASGRP1
  RASGRP1 -> HRAS group
  MAPK1/MAPK3 -> FOS/JUN (phosphorylation)
  AKT2/AKT3/AKT1 -> JUN
  JUN -> FOS/JUN
  PRKCQ -> NFKB1/RELA
  CD4 --- LCK
  LCK -> 113246717 [ZAP70] (phosphorylation)
  the complex of 113265359 [TRBV] + CD247 -> PIK3CB group (indirect effect)
  the complex of 113265359 [TRBV] + CD247 -> MAP3K3
  MAP3K3 -> MAP2K3; MAP2K6 (phosphorylation)
  MAP2K6 -> MAPK11 group (MAPK11, MAPK12, MAPK14, MAPK13) (phosphorylation)
  MAP2K3 -> MAPK11 group (phosphorylation)
  Calcium cation -> PPP3CB group (PPP3CB, PPP3CA, PPP3CC, PPP3R1, PPP3R2); RASGRP1
  PPP3CB group -> NFATC2/NFATC1/NFATC3 (dephosphorylation)
  CD28 -> PIK3CB group; PRKCQ

Genes
  PIK3CB (113253989): phosphatidylinositol 4,5-bisphosphate 3-kinase catalytic subunit beta isoform isoform X1 [K00922; EC 2.7.1.153]
  PIK3CA (113254799): phosphatidylinositol 4,5-bisphosphate 3-kinase catalytic subunit alpha isoform [K00922; EC 2.7.1.153]
  PIK3CD (113270537): phosphatidylinositol 4,5-bisphosphate 3-kinase catalytic subunit delta isoform isoform X1 [K00922; EC 2.7.1.153]
  PTEN (113258976): phosphatidylinositol 3,4,5-trisphosphate 3-phosphatase and dual-specificity protein phosphatase PTEN isoform X1 [K01110; EC 3.1.3.16, 3.1.3.48, 3.1.3.67]
  PLCG1 (113258609): 1-phosphatidylinositol 4,5-bisphosphate phosphodiesterase gamma-1 isoform X1 [K01116; EC 3.1.4.11]
  NFKB1 (113263101): nuclear factor NF-kappa-B p105 subunit isoform X3 [K02580]
  NFKBIB (113243600): NF-kappa-B inhibitor beta isoform X1 [K02581]
  PIK3R3 (113254730): phosphatidylinositol 3-kinase regulatory subunit gamma isoform X2 [K02649]
  PIK3R1 (113255266): phosphatidylinositol 3-kinase regulatory subunit alpha isoform X1 [K02649]
  PIK3R2 (113256705): phosphatidylinositol 3-kinase regulatory subunit beta [K02649]
  113257418: GTPase HRas-like [K02833]
  HRAS (125282300): GTPase HRas isoform X1 [K02833]
  CSNK2A2 (113252303): casein kinase II subunit alpha' isoform X1 [K03097; EC 2.7.11.1]
  CSNK2A1 (113258441): casein kinase II subunit alpha isoform X1 [K03097; EC 2.7.11.1]
  CSNK2B (113243726): casein kinase II subunit beta [K03115]
  TRAF6 (113265029): TNF receptor-associated factor 6 [K03175; EC 2.3.2.27]
  PPP3CB (113259177): serine/threonine-protein phosphatase 2B catalytic subunit beta isoform isoform X3 [K04348; EC 3.1.3.16]
  PPP3CA (113263105): protein phosphatase 3 catalytic subunit alpha isoform X1 [K04348; EC 3.1.3.16]
  PPP3CC (113270001): serine/threonine-protein phosphatase 2B catalytic subunit gamma isoform isoform X2 [K04348; EC 3.1.3.16]
  RASGRP1 (113242056): RAS guanyl-releasing protein 1 [K04350]
  EGF (113255562): pro-epidermal growth factor isoform X1 [K04357]
  EGFR (113257444): epidermal growth factor receptor isoform X1 [K04361; EC 2.7.10.1]
  RAF1 (113257190): RAF proto-oncogene serine/threonine-protein kinase isoform X2 [K04366; EC 2.7.11.1]
  MAP2K1 (113240885): dual specificity mitogen-activated protein kinase kinase 1 isoform X1 [K04368; EC 2.7.12.2]
  MAP2K2 (113242822): dual specificity mitogen-activated protein kinase kinase 2 [K04369; EC 2.7.12.2]
  MAPK1 (113247020): mitogen-activated protein kinase 1 [K04371; EC 2.7.11.24]
  MAPK3 (113267646): LOW QUALITY PROTEIN: mitogen-activated protein kinase 3 [K04371; EC 2.7.11.24]
  FOS (113270317): protein c-Fos [K04379]
  MAP3K3 (113265289): mitogen-activated protein kinase kinase kinase 3 isoform X1 [K04421; EC 2.7.11.25]
  MAP2K3 (113271318): dual specificity mitogen-activated protein kinase kinase 3 [K04432; EC 2.7.12.2]
  MAP2K6 (113265227): dual specificity mitogen-activated protein kinase kinase 6 isoform X2 [K04433; EC 2.7.12.2]
  MAPK11 (113241613): mitogen-activated protein kinase 11 [K04441; EC 2.7.11.24]
  MAPK12 (113241615): mitogen-activated protein kinase 12 [K04441; EC 2.7.11.24]
  MAPK14 (113243852): mitogen-activated protein kinase 14 isoform X1 [K04441; EC 2.7.11.24]
  MAPK13 (113243854): mitogen-activated protein kinase 13 [K04441; EC 2.7.11.24]
  NFATC1 (113253544): nuclear factor of activated T-cells, cytoplasmic 1 isoform X1 [K04446]
  JAK2 (113270160): tyrosine-protein kinase JAK2 isoform X1 [K04447; EC 2.7.10.2]
  JUN (113254611): transcription factor Jun [K04448]
  AKT2 (113243572): RAC-beta serine/threonine-protein kinase isoform X2 [K04456; EC 2.7.11.1]
  AKT3 (113262966): RAC-gamma serine/threonine-protein kinase isoform X1 [K04456; EC 2.7.11.1]
  AKT1 (113267192): RAC-alpha serine/threonine-protein kinase isoform X1 [K04456; EC 2.7.11.1]
  CHUK (113251823): inhibitor of nuclear factor kappa-B kinase subunit alpha isoform X1 [K04467; EC 2.7.11.10]
  IFNG (113256304): interferon gamma [K04687]
  RPS6KB2 (113244028): ribosomal protein S6 kinase beta-2 [K04688; EC 2.7.11.1]
  RPS6KB1 (113268897): ribosomal protein S6 kinase beta-1 isoform X1 [K04688; EC 2.7.11.1]
  STAT3 (113265422): signal transducer and activator of transcription 3 isoform X1 [K04692]
  MYD88 (113253781): myeloid differentiation primary response protein MyD88 isoform X1 [K04729]
  NFKBIA (113266131): NF-kappa-B inhibitor alpha [K04734]
  RELA (113244102): LOW QUALITY PROTEIN: transcription factor p65 [K04735]
  ALK (113268019): ALK tyrosine kinase receptor [K05119; EC 2.7.10.1]
  IFNGR1 (113259485): interferon gamma receptor 1 [K05132]
  IFNGR2 (113264675): interferon gamma receptor 2 isoform X1 [K05133]
  TIRAP (113259882): toll/interleukin-1 receptor domain-containing adapter protein isoform X1 [K05403]
  TICAM2 (113261605): TIR domain-containing adapter molecule 2 [K05409]
  PTPN6 (113257950): tyrosine-protein phosphatase non-receptor type 6 isoform X2 [K05697; EC 3.1.3.48]
  TICAM1 (113242838): TIR domain-containing adapter molecule 1 [K05842]
  LCK (113268359): tyrosine-protein kinase Lck [K05856; EC 2.7.10.2]
  NFKBIE (113261039): NF-kappa-B inhibitor epsilon [K05872]
  PPP3R1 (113244743): calcineurin subunit B type 1 isoform X2 [K06268]
  PPP3R2 (113260378): calcineurin subunit B type 2 [K06268]
  CD3D (113260002): T-cell surface glycoprotein CD3 delta chain [K06450]
  CD3E (113260003): T-cell surface glycoprotein CD3 epsilon chain [K06451]
  CD3G (113260001): T-cell surface glycoprotein CD3 gamma chain [K06452]
  CD247 (113262884): T-cell surface glycoprotein CD3 zeta chain isoform X1 [K06453]
  CD4 (113257962): T-cell surface glycoprotein CD4 isoform X1 [K06454]
  CD28 (113250560): T-cell-specific surface glycoprotein CD28 [K06470]
  PDCD1 (113249252): programmed cell death protein 1 isoform X1 [K06744]
  CD274 (113270154): programmed cell death 1 ligand 1 [K06745]
  MTOR (113270510): serine/threonine-protein kinase mTOR [K07203; EC 2.7.11.1]
  IKBKB (113245546): inhibitor of nuclear factor kappa-B kinase subunit beta isoform X2 [K07209; EC 2.7.11.10]
  IKBKG (113247832): NF-kappa-B essential modulator isoform X1 [K07210]
  PTPN11 (113266983): tyrosine-protein phosphatase non-receptor type 11 [K07293; EC 3.1.3.48]
  113270688: tyrosine-protein phosphatase non-receptor type 11-like [K07293; EC 3.1.3.48]
  113246717: tyrosine-protein kinase ZAP-70 [K07360; EC 2.7.10.2]
  LAT (113267622): linker for activation of T-cells family member 1 isoform X1 [K07362]
  KRAS (113257792): GTPase KRas isoform X1 [K07827]
  NRAS (113244394): GTPase NRas isoform X2 [K07828]
  HIF1A (113242413): hypoxia-inducible factor 1-alpha [K08268]
  BATF2 (113244143): basic leucine zipper transcriptional factor ATF-like 2 isoform X1 [K09034]
  BATF3 (113262678): basic leucine zipper transcriptional factor ATF-like 3 [K09034]
  BATF (113270314): basic leucine zipper transcriptional factor ATF-like [K09034]
  TLR2 (113255769): toll-like receptor 2 [K10159]
  TLR4 (113266343): toll-like receptor 4 [K10160]
  TLR9 (113256623): toll-like receptor 9 [K10161]
  113265359: uncharacterized protein LOC113265359 [K10785]
  JAK1 (113254577): tyrosine-protein kinase JAK1 [K11217; EC 2.7.10.2]
  STAT1 (113250654): signal transducer and activator of transcription 1-alpha/beta isoform X2 [K11220]
  EML4 (113241799): echinoderm microtubule-associated protein-like 4 [K15420]
  NFATC2 (113258729): nuclear factor of activated T-cells, cytoplasmic 2 isoform X1 [K17332]
  NFATC3 (113252399): nuclear factor of activated T-cells, cytoplasmic 3 isoform X1 [K17333]
  PRKCQ (113241147): protein kinase C theta type isoform X8 [K18052; EC 2.7.11.13]
